Organism: Myroides pelagicus. Proteins placed by automatic annotation (unreviewed entries).

Member: phosphatidylglycerol--prolipoprotein diacylglyceryl transferase (EC 2.5.1.145). Genes: lgt (GJV77_00110, A0A7K1GIF1)
  L-cysteinyl-[prolipoprotein] + a 1,2-diacyl-sn-glycero-3-phospho-(1'-sn-glycerol) = an S-1,2-diacyl-sn-glyceryl-L-cysteinyl-[prolipoprotein] + sn-glycerol 1-phosphate + H(+) [RHEA:56712]

Pathway: lipoprotein biosynthesis (diacylglyceryl transfer) (protein modification) in Myroides pelagicus.
